One subsystem of Haecon_GEMv0.2 (haecon-GEM), a genome-scale metabolic model of Haemonchus contortus: 8 reactions and 7 genes.

1. MAR03356, EC 1.3.3.6
   (13Z)-eicosenoyl-CoA + FAD => FADH2 + trans,cis-2,13-eicosadienoyl-CoA  (peroxisome)
   Genes: V3C99_007326 or V3C99_009513

2. MAR03357, EC 4.2.1.17
   H2O + trans,cis-2,13-eicosadienoyl-CoA => 3(S)-hydroxy-13-cis-eicosenoyl-CoA  (peroxisome)
   Genes: V3C99_005832 and V3C99_013502

3. MAR03358, EC 1.1.1.35, 1.1.1.211
   3(S)-hydroxy-13-cis-eicosenoyl-CoA + NAD+ => 3-oxo-13-cis-eicosenoyl-CoA + H+ + NADH  (peroxisome)
   Genes: V3C99_000507 and V3C99_011642

4. MAR03359, EC 2.3.1.16
   3-oxo-13-cis-eicosenoyl-CoA + CoA => acetyl-CoA + cis-vaccenoyl-CoA  (peroxisome)
   Genes: V3C99_000507 and V3C99_015297

5. MAR03360, EC 1.3.3.6
   cis-vaccenoyl-CoA + FAD => FADH2 + trans,cis-octadeca-2,11-dienoyl-CoA  (peroxisome)
   Genes: V3C99_007326 or V3C99_009513

6. MAR03361, EC 4.2.1.17
   H2O + trans,cis-octadeca-2,11-dienoyl-CoA => (S)-3-hydroxy-11-cis-octadecenoyl-CoA  (peroxisome)
   Genes: V3C99_005832 and V3C99_013502

7. MAR03362, EC 1.1.1.35, 1.1.1.211
   (S)-3-hydroxy-11-cis-octadecenoyl-CoA + NAD+ => 3-oxo-11-cis-octadecenoyl-CoA + H+ + NADH  (peroxisome)
   Genes: V3C99_000507 and V3C99_011642

8. MAR03363, EC 2.3.1.16
   3-oxo-11-cis-octadecenoyl-CoA + CoA => acetyl-CoA + palmitoleoyl-CoA  (peroxisome)
   Genes: V3C99_000507 and V3C99_015297

Genes: V3C99_007326, V3C99_009513, V3C99_005832, V3C99_013502, V3C99_000507, V3C99_011642, V3C99_015297

Subsystem: Beta oxidation of unsaturated fatty acids (n-7) (peroxisomal)